Organism: Corynebacterium stationis. Proteins placed by automatic annotation (unreviewed entries).

Sub-pathway: dUMP from dCTP
Step 1 of 1: dCTP deaminase (dUMP-forming) (EC 3.5.4.30). Genes: dcd (AYJ05_06365, A0A110A957)
  dCTP + 2 H2O = dUMP + NH4(+) + diphosphate [RHEA:19205]

Sub-pathway: dUMP from dCTP (dUTP route)
Step 2 of 2: dUTP diphosphatase (EC 3.6.1.23). Genes: dut (AYJ05_05840, A0A177IEY1)
  dUTP + H2O = dUMP + diphosphate + H(+) [RHEA:10248]

Pathway: dUMP biosynthesis (pyrimidine metabolism) in Corynebacterium stationis.
